Lipids in Comamonas terrae NBRC 106524
Subsystem of EMBL GEMs Comamonas terrae NBRC 106524, a genome-scale metabolic model of Comamonas terrae NBRC 106524. It holds 6 reactions and 4 genes.
The model file names no subsystems; reactions are grouped by the subsystem or pathway that their identifiers have in BiGG, VMH, KEGG or MetaCyc, so a group may be only a fragment of its pathway.

- Acetyl-CoA + Decanoyl CoA <=> 3-Oxododecanoyl-CoA + Coenzyme A in the cytosol. Acetyl CoA C acyltransferase  decanoyl CoA (EC 2.3.1.16), encoded by Cte04_RS10025 [WP_066476016_1].
- Acetyl-CoA + Dodecanoyl CoA n C120CoA <=> 3-Oxotetradecanoyl-CoA + Coenzyme A in the cytosol. Acetyl CoA C acyltransferase  dodecanoyl CoA, encoded by Cte04_RS10025 [WP_066476016_1].
- O2 + 2 2-Methylbutanoyl-CoA => 2 H2O + 2 Trans-2-Methylbut-2-enoyl-CoA in the cytosol. Acyl CoA dehydrogenase  2 methylbutnoyl CoA (EC 1.3.99.2), encoded by Cte04_RS00325 [WP_066469887_1].
- Nicotinamide adenine dinucleotide + Decanoyl CoA <=> Trans-Dec-2-enoyl-CoA + H+ + Nicotinamide adenine dinucleotide - reduced in the cytosol. Acyl CoA dehydrogenase  decanoyl CoA (EC 1.1.1, 1.3.99.3), encoded by Cte04_RS00325 [WP_066469887_1] or Cte04_RS08085 [WP_066475147_1].
- Nicotinamide adenine dinucleotide + Dodecanoyl CoA n C120CoA <=> H+ + Nicotinamide adenine dinucleotide - reduced + Trans Dodec 2 enoyl CoA in the cytosol. Acyl CoA dehydrogenase  dodecanoyl CoA, encoded by Cte04_RS00325 [WP_066469887_1] or Cte04_RS08085 [WP_066475147_1].
- Nicotinamide adenine dinucleotide + 3-Hydroxy-2-methylpropanoate => H+ + Nicotinamide adenine dinucleotide - reduced + S Methylmalonate semialdehyde in the cytosol. 3 hydroxyacyl CoA dehydrogenase, encoded by Cte04_RS10020 [WP_066476015_1].

Genes: Cte04_RS10025, Cte04_RS00325, Cte04_RS08085, Cte04_RS10020